A KEGG organism pathway
Organism: Deinococcus puniceus (Prokaryotes > Bacteria > Deinococcota > Deinococcus)
The steps and any description are KEGG's general ones. This genome's genes are matched to them by orthology.

Reaction sequence 1 (genes listed for only part of it):
1. L-Aspartate => 4-Phospho-L-aspartate. ATP + L-Aspartate <=> ADP + 4-Phospho-L-aspartate (R00480, EC 2.7.2.4). Catalysed by aspartate kinase: SU48_07290.
2. 4-Phospho-L-aspartate => L-Aspartate 4-semialdehyde. L-Aspartate 4-semialdehyde + Orthophosphate + NADP+ <=> 4-Phospho-L-aspartate + NADPH + H+ (R02291, EC 1.2.1.11). Catalysed by aspartate-semialdehyde dehydrogenase: SU48_10775.
3. L-Aspartate 4-semialdehyde <=> L-Homoserine. L-Homoserine + NAD+ <=> L-Aspartate 4-semialdehyde + NADH + H+ (R01773, EC 1.1.1.3). Catalysed by homoserine dehydrogenase: SU48_04865. Alternatively: L-Homoserine + NADP+ <=> L-Aspartate 4-semialdehyde + NADPH + H+ (R01775, EC 1.1.1.3). Catalysed by homoserine dehydrogenase: SU48_04865.
4. L-Homoserine <=> O-Succinyl-L-homoserine. Succinyl-CoA + L-Homoserine <=> CoA + O-Succinyl-L-homoserine (R01777, EC 2.3.1.46). Catalysed by homoserine O-acetyltransferase/O-succinyltransferase: SU48_12065.
5. O-Succinyl-L-homoserine => L-Cystathionine. Reaction R03260. No gene is listed for this step.
6. From the product of step 3: L-Homoserine => O-Phospho-L-homoserine. ATP + L-Homoserine <=> ADP + O-Phospho-L-homoserine (R01771, EC 2.7.1.39). Catalysed by homoserine kinase: SU48_00360.
7. O-Phospho-L-homoserine => L-Cystathionine. Reaction R13363. No gene is listed for this step.
8. L-Cystathionine => L-Homocysteine. L-Cystathionine + H2O <=> L-Homocysteine + Ammonia + Pyruvate (R01286, EC 4.4.1.13). Catalysed by cysteine-S-conjugate beta-lyase: SU48_10165.
9. L-Homocysteine => L-Methionine. 5-Methyltetrahydrofolate + L-Homocysteine <=> Tetrahydrofolate + L-Methionine (R00946, EC 2.1.1.13). Catalysed by 5-methyltetrahydrofolate--homocysteine methyltransferase: metH (SU48_09145).

Reaction sequence 2 (genes listed for only part of it):
1. L-Methionine => S-Adenosyl-L-methionine. Orthophosphate + Diphosphate + S-Adenosyl-L-methionine <=> ATP + L-Methionine + H2O (R00177, EC 2.5.1.6). Catalysed by S-adenosylmethionine synthetase: SU48_10885.
2. S-Adenosyl-L-methionine => S-Adenosyl-L-homocysteine. Reaction R10404. No gene is listed for this step.
3. S-Adenosyl-L-homocysteine => S-Ribosyl-L-homocysteine. S-Adenosyl-L-homocysteine + H2O <=> S-Ribosyl-L-homocysteine + Adenine (R00194, EC 3.2.2.9). Catalysed by adenosylhomocysteine nucleosidase: SU48_10170.
4. S-Ribosyl-L-homocysteine => L-Homocysteine. S-Ribosyl-L-homocysteine <=> (S)-4,5-Dihydroxypentane-2,3-dione + L-Homocysteine (R01291, EC 4.4.1.21). Catalysed by S-ribosylhomocysteine lyase: SU48_00335.
5. L-Homocysteine => L-Cystathionine. Reaction R10305. No gene is listed for this step.
6. L-Cystathionine <=> L-Cysteine. Reaction R01001. No gene is listed for this step.

Further reactions:
  5'-Methylthioadenosine => 5-Methylthio-D-ribose. 5'-Methylthioadenosine + H2O <=> Adenine + 5-Methylthio-D-ribose (R01401, EC 3.2.2.9). Catalysed by adenosylhomocysteine nucleosidase: SU48_10170.
  5'-Methylthioadenosine => S-Methyl-5-thio-D-ribose 1-phosphate. 5'-Methylthioadenosine + Orthophosphate <=> Adenine + S-Methyl-5-thio-D-ribose 1-phosphate (R01402, EC 2.4.2.28). Catalysed by purine-nucleoside/S-methyl-5'-thioadenosine phosphorylase / adenosine deaminase: SU48_13800.
  O-Acetyl-L-serine + Hydrogen sulfide => L-Cysteine. O-Acetyl-L-serine + Hydrogen sulfide <=> L-Cysteine + Acetate (R00897, EC 2.5.1.47). Catalysed by cysteine synthase: SU48_04900.
  Methanethiol => L-Methionine. O-Acetyl-L-homoserine + Methanethiol <=> L-Methionine + Acetate (R00651, EC 2.5.1.49). Catalysed by O-acetylhomoserine (thiol)-lyase: SU48_12070, SU48_10960.
  L-Homoserine => O-Acetyl-L-homoserine. Acetyl-CoA + L-Homoserine <=> CoA + O-Acetyl-L-homoserine (R01776, EC 2.3.1.31). Catalysed by homoserine O-acetyltransferase/O-succinyltransferase: SU48_12065.
  O-Acetyl-L-homoserine => L-Homocysteine. O-Acetyl-L-homoserine + Hydrogen sulfide <=> L-Homocysteine + Acetate (R01287, EC 2.5.1.49). Catalysed by O-acetylhomoserine (thiol)-lyase: SU48_12070, SU48_10960.
  O-Acetyl-L-homoserine => L-Homocysteine. O-Acetyl-L-homoserine + Thiosulfate + Thioredoxin + H+ <=> L-Homocysteine + Sulfite + Thioredoxin disulfide + Acetate (R02026). Catalysed by O-acetylhomoserine (thiol)-lyase: SU48_12070, SU48_10960.
  L-Cysteine <=> Pyruvate. L-Cysteine + H2O <=> Hydrogen sulfide + Pyruvate + Ammonia (R00782, EC 4.4.1.13). Catalysed by cysteine-S-conjugate beta-lyase: SU48_10165.
  3-Sulfino-L-alanine => 3-Sulfinylpyruvate. 3-Sulfino-L-alanine + 2-Oxoglutarate <=> 3-Sulfinylpyruvate + L-Glutamate (R02619, EC 2.6.1.1). Catalysed by aspartate aminotransferase: SU48_06850.
  Mercaptopyruvate => 3-Mercaptolactate. 3-Mercaptolactate + NAD+ <=> Mercaptopyruvate + NADH + H+ (R03104, EC 1.1.1.27). Catalysed by L-lactate dehydrogenase: SU48_03300.
  Mercaptopyruvate => Pyruvate. Mercaptopyruvate + Thioredoxin <=> Hydrogen sulfide + Pyruvate + Thioredoxin disulfide (R03105, EC 2.8.1.2). Catalysed by thiosulfate/3-mercaptopyruvate sulfurtransferase: SU48_02425, SU48_00125.
  L-Cysteine <=> Mercaptopyruvate. L-Cysteine + 2-Oxoglutarate <=> Mercaptopyruvate + Glutamate (R00896, EC 2.6.1.1). Catalysed by aspartate aminotransferase: SU48_06850.
  L-Cysteate <=> 3-Sulfopyruvate. L-Cysteate + 2-Oxoglutarate <=> 3-Sulfopyruvate + L-Glutamate (R02433, EC 2.6.1.1). Catalysed by aspartate aminotransferase: SU48_06850.
  L-Cysteine <=> D-Cysteine (R00903, EC 5.1.1.10). Catalysed by amino-acid racemase: SU48_04750.
  L-Cystine => Thiocysteine. L-Cystine + H2O <=> Pyruvate + Ammonia + Thiocysteine (R02408, EC 4.4.1.13). Catalysed by cysteine-S-conjugate beta-lyase: SU48_10165.
  L-Serine => Dehydroalanine. L-Serine <=> Dehydroalanine + H2O (R00590, EC 4.3.1.17). Catalysed by L-serine dehydratase: SU48_06065, SU48_06070.
  3-Phosphonooxypyruvate <=> 3-Phospho-D-glycerate. 3-Phospho-D-glycerate + NAD+ <=> 3-Phosphonooxypyruvate + NADH + H+ (R01513, EC 1.1.1.95). Catalysed by D-3-phosphoglycerate dehydrogenase / 2-oxoglutarate reductase: SU48_03365.
  O-Phospho-L-serine => L-Cysteine. O-Phospho-L-serine + Hydrogen sulfide <=> L-Cysteine + Orthophosphate (R07274, EC 2.5.1.47). Catalysed by cysteine synthase: SU48_04900.
  (2R)-3-Sulfolactate <=> 3-Sulfopyruvate. (2R)-3-Sulfolactate + NAD+ <=> 3-Sulfopyruvate + NADH + H+ (R07136, EC 1.1.1.37). Catalysed by malate dehydrogenase: SU48_02680.

Compounds on the reference map, across all species:
S-Adenosyl-L-methionine; S-Adenosyl-L-homocysteine; Pyruvate; L-Alanine; L-Aspartate; Glutathione; Sulfate; L-Serine; L-Methionine; Sulfite; L-Cysteine; 2-Oxobutanoate; L-Homocysteine; 5'-Methylthioadenosine; 3-Phospho-D-glycerate; L-Homoserine; Hydrogen sulfide; Methanethiol; L-Aspartate 4-semialdehyde; L-Cystine; L-Cysteate; 3-Sulfino-L-alanine; D-Cysteine; Mercaptopyruvate; O-Acetyl-L-serine; O-Phospho-L-serine; O-Acetyl-L-homoserine; O-Succinyl-L-homoserine; S-Adenosylmethioninamine; 4-Methylthio-2-oxobutanoic acid; 1-Aminocyclopropane-1-carboxylate; L-Homocystine; Thiocysteine; Dehydroalanine; L-Cystathionine; (S)-2-Aminobutanoate; L-Methionine S-oxide; 4-Phospho-L-aspartate; 5-Methylthio-D-ribose; N-Formylmethionine; 3-Phosphonooxypyruvate; S-Inosyl-L-homocysteine; S-Ribosyl-L-homocysteine; S-Methyl-5-thio-D-ribose 1-phosphate; S-Methyl-5-thio-D-ribulose 1-phosphate; Nicotianamine; Aminoacyl-L-methionine; S-Glutathionyl-L-cysteine; 3-Sulfinylpyruvate; 3-Sulfopyruvate; 3-Mercaptolactate; S-Sulfo-L-cysteine; Ethylene; 3-(Methylthio)propanoate; Sulfur dioxide; 1-Deoxy-D-xylulose 5-phosphate; HSO3-; (S)-3-Sulfolactate; (2R)-3-Sulfolactate; 1,2-Dihydroxy-5-(methylthio)pent-1-en-3-one; 2,3-Diketo-5-methylthiopentyl-1-phosphate; 2-Hydroxy-3-keto-5-methylthiopentenyl-1-phosphate; N-Acyl-L-homoserine lactone; 5'-S-Methyl-5'-thioinosine; gamma-L-Glutamyl-L-2-aminobutyrate; Ophthalmate; S-Methyl-1-thio-D-xylulose 5-phosphate

The pathway described above: Cysteine and methionine metabolism - Deinococcus puniceus
KEGG pathway dpu00270
Class: Metabolism > Amino acid metabolism

Cysteine and methionine are sulfur-containing amino acids. Cysteine is synthesized from serine through different pathways in different organism groups. In bacteria and plants, cysteine is converted from serine (via acetylserine) by transfer of hydrogen sulfide. In animals, methionine-derived homocysteine is used as sulfur source and its condensation product with serine (cystathionine) is converted to cysteine. Cysteine is metabolized to pyruvate in multiple routes. Methionine is an essential amino acid, which animals cannot synthesize. In bacteria and plants, methionine is synthesized from aspartate. S-Adenosylmethionine (SAM), synthesized from methionine and ATP, is a methyl group donor in many important transfer reactions including DNA methylation for regulation of gene expression. SAM may also be used to regenerate methionine in the methionine salvage pathway.

Related pathways:
  Glycolysis / Gluconeogenesis; Alanine, aspartate and glutamate metabolism; Glycine, serine and threonine metabolism; Valine, leucine and isoleucine biosynthesis; Taurine and hypotaurine metabolism; Glutathione metabolism; Pyruvate metabolism; Propanoate metabolism; Pantothenate and CoA biosynthesis; Terpenoid backbone biosynthesis; Sulfur metabolism
